One subsystem of EMBL GEMs Hahella ganghwensis DSM 17046, a genome-scale metabolic model of Hahella ganghwensis DSM 17046: 11 reactions and 7 genes.
The model file names no subsystems; reactions are grouped by the subsystem or pathway that their identifiers have in BiGG, VMH, KEGG or MetaCyc, so a group may be only a fragment of its pathway.

- H2O + Two linked disacharide pentapeptide and tripeptide murein units (uncrosslinked, middle of chain) → D-Alanine + Two linked disacharide tetrapeptide and tripeptide murein units (uncrosslinked, middle of chain) in the periplasm. Murein D,D-carboxypeptidase (murein5p3p) (periplasm) (EC 3.4.16.4), encoded by WP_020409355.1.
- 2 Undecaprenyl-diphospho-N-acetylmuramoyl-(N-acetylglucosamine)-L-ala-D-glu-meso-2,6-diaminopimeloyl-D-ala-D-ala [cytosol] → 2 H+ [cytosol] + 2 Undecaprenyl diphosphate [cytosol] + Two linked disacharide pentapeptide murein units (uncrosslinked, middle of chain) [periplasm]. Murein polymerizing transglycosylase, encoded by WP_020406093.1 or WP_020407270.1 or WP_020410318.1 or (WP_020406093.1 and WP_026180365.1) or (WP_020407270.1 and WP_026180365.1) or (WP_020410318.1 and WP_026180365.1).
- Two linked disacharide pentapeptide murein units (uncrosslinked, middle of chain) → D-Alanine + Two disacharide linked murein units, pentapeptide crosslinked tetrapeptide (A2pm->D-ala) (middle of chain) in the periplasm. Murein crosslinking transpeptidase 1A:(A2pm->D-ala) (periplasm), encoded by WP_020406093.1 or WP_020409304.1 or WP_020410318.1 or WP_026180249.1.
- H2O + Two disacharide linked murein units, pentapeptide crosslinked tetrapeptide (A2pm->D-ala) (middle of chain) → D-Alanine + Two disacharide linked murein units, tetrapeptide corsslinked tetrapeptide (A2pm->D-ala) (middle of chain) in the periplasm. Murein D,D-carboxypeptidase (murein5px4p) (periplasm) (EC 3.4.16.4), encoded by WP_020409355.1.
- Two linked disacharide pentapeptide murein units (uncrosslinked, middle of chain) → D-Alanyl-D-alanine + Two disacharide linked murein units, pentapeptide corsslinked tripeptide (A2pm->A2pm) (middle of chain) in the periplasm. Murein crosslinking transpeptidase 1B:(A2pm->A2pm) (periplasm), encoded by WP_020406093.1 or WP_020410318.1.
- H2O + Two disacharide linked murein units, pentapeptide corsslinked tripeptide (A2pm->A2pm) (middle of chain) → D-Alanyl-D-alanine + Two disacharide linked murein units, tripeptide crosslinked tripeptide (A2pm->A2pm) (middle of chain) in the periplasm. Murein L,D-carboxypeptidase (murein5px3p) (periplasm) (EC 3.4.17.13), no gene assigned.
- H2O + Two linked disacharide pentapeptide murein units (uncrosslinked, middle of chain) → D-Alanine + Two linked disacharide pentapeptide and tetrapeptide murein units (uncrosslinked, middle of chain) in the periplasm. Murein D,D-carboxypeptidase (murein5p5p) (periplasm) (EC 3.4.16.4), encoded by WP_020409355.1.
- H2O + Two linked disacharide pentapeptide and tetrapeptide murein units (uncrosslinked, middle of chain) → D-Alanine + Two linked disacharide tetrapeptide murein units (uncrosslinked, middle of chain) in the periplasm. Murein D,D-carboxypeptidase (murein5p4p) (periplasm) (EC 3.4.16.4), encoded by WP_020409355.1.
- Undecaprenyl-diphospho-N-acetylmuramoyl-(N-acetylglucosamine)-L-ala-D-glu-meso-2,6-diaminopimeloyl-D-ala-D-ala [cytosol] + Two linked disacharide pentapeptide murein units (uncrosslinked, middle of chain) [periplasm] → H+ [cytosol] + Undecaprenyl diphosphate [cytosol] + Three linked disacharide pentapeptide murein units (uncrosslinked, middle of chain) [periplasm]. Murein polymerizing transglycosylase 2 (three linked units), encoded by WP_020406093.1 or WP_020407270.1 or WP_020410318.1 or (WP_020406093.1 and WP_026180365.1) or (WP_020407270.1 and WP_026180365.1) or (WP_020410318.1 and WP_026180365.1).
- Three linked disacharide pentapeptide murein units (uncrosslinked, middle of chain) → 2 D-Alanine + Three disacharide linked murein units (pentapeptide crosslinked tetrapeptide (A2pm->D-ala) tetrapeptide corsslinked tetrapeptide (A2pm->D-ala)) (middle of chain) in the periplasm. Murein crosslinking transpeptidase 1A:(A2pm->D-ala) (periplasm), encoded by WP_020406093.1 or WP_020409304.1 or WP_020410318.1 or WP_026180249.1.
- H2O + Three disacharide linked murein units (pentapeptide crosslinked tetrapeptide (A2pm->D-ala) tetrapeptide corsslinked tetrapeptide (A2pm->D-ala)) (middle of chain) → D-Alanine + Three disacharide linked murein units (tetrapeptide crosslinked tetrapeptide (A2pm->D-ala) & tetrapeptide corsslinked tetrapeptide (A2pm->D-ala)) (middle of chain) in the periplasm. Murein D,D-carboxypeptidase (murein5px4px4p) (periplasm) (EC 3.4.16.4), encoded by WP_020409355.1.

Genes: WP_020406093.1, WP_020409304.1, WP_020410318.1, WP_026180249.1, WP_020409355.1, WP_020407270.1, WP_026180365.1

Subsystem: Murein Biosynthesis